# Carotenoid biosynthesis - Ferrigenium kumadai
KEGG pathway fku00906
Organism: Ferrigenium kumadai (Prokaryotes > Bacteria > Betaproteobacteria > Ferrigenium)
Genes are placed on KEGG's reference pathway by orthology. The organism may not use every step.
Class: Metabolism > Metabolism of terpenoids and polyketides

## Reactions
Geranylgeranyl diphosphate => Prephytoene diphosphate. 2 Geranylgeranyl diphosphate <=> Diphosphate + Prephytoene diphosphate (R02065, EC 2.5.1.32). Catalysed by 15-cis-phytoene synthase: FGKAn22_15050.
Prephytoene diphosphate => 15-cis-Phytoene. Prephytoene diphosphate <=> Diphosphate + 15-cis-Phytoene (R04218, EC 2.5.1.32). Catalysed by 15-cis-phytoene synthase: FGKAn22_15050.
Prephytoene diphosphate => 15-cis-Phytoene. Prephytoene diphosphate <=> all-trans-Phytoene + Diphosphate (R07270, EC 2.5.1.32). Catalysed by 15-cis-phytoene synthase: FGKAn22_15050.

## Compounds on the reference map, across all species
Geranylgeranyl diphosphate; trans,trans-Farnesyl diphosphate; beta-Carotene; Prephytoene diphosphate; Presqualene diphosphate; all-trans-Phytoene; all-trans-Phytofluene; 15-cis-Phytoene; all-trans-zeta-Carotene; all-trans-Neurosporene; Lycopene; alpha-Carotene; beta-Zeacarotene; gamma-Carotene; Abscisate; Zeaxanthin; Antheraxanthin; Astaxanthin; Canthaxanthin; Capsanthin; Capsorubin; delta-Carotene; Zeinoxanthin; beta-Cryptoxanthin; Echinenone; Lutein; Neoxanthin; Neurosporaxanthin; Torulene; Violaxanthin; Strigol; Phaseic acid; 9'-cis-Neoxanthin; 9-cis-Violaxanthin; Xanthoxin; Xanthoxic acid; Abscisic aldehyde; Abscisic alcohol; 8'-Hydroxyabscisate; 9,9'-dicis-zeta-Carotene; 7,9,7',9'-tetracis-Lycopene; 1'-Hydroxy-gamma-carotene; 1'-Hydroxytorulene; 1'-Hydroxy-gamma-carotene glucoside; 1'-Hydroxy-gamma-carotene glucoside ester; 3,4-Dehydrolycopene; 3,4-Dehydrorhodopin; Anhydrorhodovibrin; Rhodovibrin; Hydroxyspirilloxanthin; Spirilloxanthin; 2-Ketospirilloxanthin; 2,2'-Diketospirilloxanthin; 3,4-Dihydroanhydrorhodovibrin; 3',4'-Dihydrorhodovibrin; 3,4,3',4'-Tetrahydrospirilloxanthin; Chloroxanthin; 3,4-Dihydrospheroidene; Demethylspheroidene; Spheroidene; Hydroxyspheroidene; Spheroidenone; Hydroxyspheroidenone; Chlorobactene; Hydroxychlorobactene; Hydroxychlorobactene glucoside; Hydroxychlorobactene glucoside ester; (2'S)-Deoxymyxol 2'-(2,4-di-O-methyl-alpha-L-fucoside); (3R,2'S)-Myxol 2'-(2,4-di-O-methyl-alpha-L-fucoside); (2'S)-Deoxymyxol 2'-alpha-L-fucoside; (3R,2'S)-Myxol 2'-alpha-L-fucoside; (3S,2'S)-4-Ketomyxol 2'-alpha-L-fucoside; Isorenieratene; 3'-Hydroxyechinenone; 3-Hydroxyechinenone; Phoenicoxanthin; Adonixanthin; Zeaxanthin diglucoside; Abscisic acid glucose ester; Dihydrophaseic acid; alpha-Cryptoxanthin; Thermocryptoxanthin; Thermozeaxanthin; Thermobiszeaxanthin; 4,4'-Diapophytoene; 4,4'-Diaponeurosporene; 4,4'-Diaponeurosporenic acid; Glucosyl-4,4'-diaponeurosporenoate; Staphyloxanthin; Rhodopinal; Rhodopinal glucoside; (2S,2'S)-Oscillol; (2S,2'S)-Oscillol 2,2'-di(alpha-L-fucoside); epsilon-Carotene; R.g.-Keto I; R.g.-Keto III; Thiothece-474; Okenone; Caloxanthin; Nostoxanthin; 7,8-Dihydro-beta-carotene; beta-Isorenieratene; Astaxanthin diester; Strigolactone ABC-rings; 5-Deoxystrigol; 7,9,9'-tricis-Neurosporene; 9,15,9'-tricis-zeta-Carotene; 15,9'-dicis-Phytofluene; 1-Hydroxy-1,2-dihydrolycopene; 4,4'-Diapolycopene; 4,4'-Diapolycopenedial; 4'-Apo-beta,psi-caroten-4'-al; 9-cis-beta-Carotene; 9-cis-10'-Apo-beta-carotenal; Carlactone; 4,4'-Diapolycopene-4,4'-dioate; Dihydroisopentenyldehydrorhodopin; Isopentenyldehydrorhodopin; Dihydrobisanhydrobacterioruberin; 1'-Hydroxy-1',2'-dihydro-beta,psi-caroten-4'-one; Bisanhydrobacterioruberin; Monoanhydrobacterioruberin; Bacterioruberin

## Related pathways
Terpenoid backbone biosynthesis
